# Histidine metabolism - Terribacillus saccharophilus
KEGG pathway tap00340
Organism: Terribacillus saccharophilus (Prokaryotes > Bacteria > Bacilli > Terribacillus)
Genes are placed on KEGG's reference pathway by orthology. The organism may not use every step.
Class: Metabolism > Amino acid metabolism

Histidine biosynthesis, PRPP => histidine (module M00026, complete in this genome):
1) 5-Phospho-alpha-D-ribose 1-diphosphate <=> 1-(5-Phospho-D-ribosyl)-ATP. 1-(5-Phospho-D-ribosyl)-ATP + Diphosphate <=> ATP + 5-Phospho-alpha-D-ribose 1-diphosphate (R01071, EC 2.4.2.17). Catalysed by ATP phosphoribosyltransferase: GZ22_07730; ATP phosphoribosyltransferase regulatory subunit: GZ22_07725.
2) 1-(5-Phospho-D-ribosyl)-ATP => Phosphoribosyl-AMP. 1-(5-Phospho-D-ribosyl)-ATP + H2O <=> Phosphoribosyl-AMP + Diphosphate (R04035, EC 3.6.1.31). Catalysed by phosphoribosyl-AMP cyclohydrolase / phosphoribosyl-ATP pyrophosphohydrolase: GZ22_07755.
3) Phosphoribosyl-AMP => 5-(5-Phospho-D-ribosylaminoformimino)-1-(5-phosphoribosyl)-imidazole-4-carboxamide. Phosphoribosyl-AMP + H2O <=> 5-(5-Phospho-D-ribosylaminoformimino)-1-(5-phosphoribosyl)-imidazole-4-carboxamide (R04037, EC 3.5.4.19). Catalysed by phosphoribosyl-AMP cyclohydrolase / phosphoribosyl-ATP pyrophosphohydrolase: GZ22_07755.
4) 5-(5-Phospho-D-ribosylaminoformimino)-1-(5-phosphoribosyl)-imidazole-4-carboxamide <=> N-(5'-Phospho-D-1'-ribulosylformimino)-5-amino-1-(5''-phospho-D-ribosyl)-4-imidazolecarboxamide (R04640, EC 5.3.1.16). Catalysed by phosphoribosylformimino-5-aminoimidazole carboxamide ribotide isomerase: GZ22_14015.
5) N-(5'-Phospho-D-1'-ribulosylformimino)-5-amino-1-(5''-phospho-D-ribosyl)-4-imidazolecarboxamide => D-erythro-1-(Imidazol-4-yl)glycerol 3-phosphate. N-(5'-Phospho-D-1'-ribulosylformimino)-5-amino-1-(5''-phospho-D-ribosyl)-4-imidazolecarboxamide + L-Glutamine <=> D-erythro-1-(Imidazol-4-yl)glycerol 3-phosphate + 1-(5'-Phosphoribosyl)-5-amino-4-imidazolecarboxamide + L-Glutamate (R04558, EC 4.3.2.10). Catalysed by imidazole glycerol-phosphate synthase subunit HisF: GZ22_07750; imidazole glycerol-phosphate synthase subunit HisH: hisH (GZ22_07745).
6) D-erythro-1-(Imidazol-4-yl)glycerol 3-phosphate => 3-(Imidazol-4-yl)-2-oxopropyl phosphate. D-erythro-1-(Imidazol-4-yl)glycerol 3-phosphate <=> 3-(Imidazol-4-yl)-2-oxopropyl phosphate + H2O (R03457, EC 4.2.1.19). Catalysed by imidazoleglycerol-phosphate dehydratase: hisB (GZ22_07740).
7) 3-(Imidazol-4-yl)-2-oxopropyl phosphate <=> L-Histidinol phosphate. L-Histidinol phosphate + 2-Oxoglutarate <=> 3-(Imidazol-4-yl)-2-oxopropyl phosphate + L-Glutamate (R03243, EC 2.6.1.9). Catalysed by histidinol-phosphate aminotransferase: GZ22_08375.
8) L-Histidinol phosphate => L-Histidinol. L-Histidinol phosphate + H2O <=> L-Histidinol + Orthophosphate (R03013, EC 3.1.3.15). Catalysed by histidinol-phosphatase (PHP family): GZ22_00955, GZ22_07720, GZ22_11860, GZ22_14540.
9) L-Histidinol => L-Histidinal. L-Histidinol + NAD+ <=> L-Histidinal + NADH + H+ (R03012, EC 1.1.1.23). Catalysed by histidinol dehydrogenase: GZ22_07735.
10) L-Histidinal => L-Histidine. L-Histidinal + H2O + NAD+ <=> L-Histidine + NADH + H+ (R01163, EC 1.1.1.23). Catalysed by histidinol dehydrogenase: GZ22_07735.

Further reactions:
- Imidazole-4-acetaldehyde => Imidazole-4-acetate. Imidazole-4-acetaldehyde + NAD+ + H2O <=> Imidazole-4-acetate + NADH + H+ (R04065, EC 1.2.1.3). Catalysed by aldehyde dehydrogenase (NAD+): GZ22_04260, GZ22_14185.

Modules complete in this genome:
- Histidine biosynthesis, PRPP => histidine (M00026)
